Pyrimidine metabolism - Thermus aquaticus
KEGG pathway taq00240
Organism: Thermus aquaticus (Prokaryotes > Bacteria > Deinococcota > Thermus)
The steps and any description are KEGG's general ones. This genome's genes are matched to them by orthology.
Class: Metabolism > Nucleotide metabolism

Pyrimidine ribonucleotide biosynthesis, UMP => UDP/UTP,CDP/CTP (module M00052, complete in this genome)
(1) UMP <=> UDP. ATP + UMP <=> ADP + UDP (R00158, EC 2.7.4.22). Catalysed by uridylate kinase: TO73_1682.
(2) UDP <=> UTP. ATP + UDP <=> ADP + UTP (R00156, EC 2.7.4.6). Catalysed by nucleoside-diphosphate kinase: TO73_2170.
(3) UTP => CTP. ATP + UTP + Ammonia <=> ADP + Orthophosphate + CTP (R00571, EC 6.3.4.2). Catalysed by CTP synthase: TO73_0506. Alternatively: ATP + UTP + L-Glutamine + H2O <=> ADP + Orthophosphate + CTP + L-Glutamate (R00573, EC 6.3.4.2). Catalysed by CTP synthase: TO73_0506.
(4) CTP <=> CDP. ATP + CDP <=> ADP + CTP (R00570, EC 2.7.4.6). Catalysed by nucleoside-diphosphate kinase: TO73_2170.

Deoxyribonucleotide biosynthesis, ADP/GDP/CDP/UDP => dATP/dGTP/dCTP/dUTP (module M00053, complete in this genome)
(1) ADP => dADP. dADP + Thioredoxin disulfide + H2O <=> Thioredoxin + ADP (R02017, EC 1.17.4.1). Catalysed by ribonucleoside-diphosphate reductase alpha chain: TO73_0472, TO73_2835; ribonucleoside-diphosphate reductase beta chain: TO73_2834.
(2) dADP => dATP. ATP + dADP <=> ADP + dATP (R01137, EC 2.7.4.6). Catalysed by nucleoside-diphosphate kinase: TO73_2170.
(3) New starting compound: GDP => dGDP. dGDP + Thioredoxin disulfide + H2O <=> GDP + Thioredoxin (R02019, EC 1.17.4.1). Catalysed by ribonucleoside-diphosphate reductase alpha chain: TO73_0472, TO73_2835; ribonucleoside-diphosphate reductase beta chain: TO73_2834.
(4) dGDP => dGTP. ATP + dGDP <=> ADP + dGTP (R01857, EC 2.7.4.6). Catalysed by nucleoside-diphosphate kinase: TO73_2170.
(5) New starting compound: CDP => dCDP. dCDP + Thioredoxin disulfide + H2O <=> Thioredoxin + CDP (R02024, EC 1.17.4.1). Catalysed by ribonucleoside-diphosphate reductase alpha chain: TO73_0472, TO73_2835; ribonucleoside-diphosphate reductase beta chain: TO73_2834.
(6) dCDP <=> dCTP. ATP + dCDP <=> ADP + dCTP (R02326, EC 2.7.4.6). Catalysed by nucleoside-diphosphate kinase: TO73_2170.
(7) New starting compound: UDP => dUDP. dUDP + Thioredoxin disulfide + H2O <=> Thioredoxin + UDP (R02018, EC 1.17.4.1). Catalysed by ribonucleoside-diphosphate reductase alpha chain: TO73_0472, TO73_2835; ribonucleoside-diphosphate reductase beta chain: TO73_2834.
(8) dUDP <=> dUTP. ATP + dUDP <=> ADP + dUTP (R02331, EC 2.7.4.6). Catalysed by nucleoside-diphosphate kinase: TO73_2170.

De novo pyrimidine biosynthesis, glutamine (+ PRPP) => UMP (module M00051, partly present)
(1) L-Glutamine => Carbamoyl phosphate. 2 ATP + L-Glutamine + HCO3- + H2O <=> 2 ADP + Orthophosphate + L-Glutamate + Carbamoyl phosphate (R00575, EC 6.3.5.5). Catalysed by carbamoyl-phosphate synthase large subunit: TO73_1144; carbamoyl-phosphate synthase small subunit: TO73_0164.
(2) Carbamoyl phosphate => N-Carbamoyl-L-aspartate. Carbamoyl phosphate + L-Aspartate <=> Orthophosphate + N-Carbamoyl-L-aspartate (R01397, EC 2.1.3.2). Catalysed by aspartate carbamoyltransferase catalytic subunit: TO73_1491.
(3) N-Carbamoyl-L-aspartate <=> (S)-Dihydroorotate. (S)-Dihydroorotate + H2O <=> N-Carbamoyl-L-aspartate (R01993, EC 3.5.2.3). Catalysed by dihydroorotase: TO73_1492.
(4) (S)-Dihydroorotate <=> Orotate. (S)-Dihydroorotate + Quinone <=> Orotate + Hydroquinone (R01868, EC 1.3.5.2). Catalysed by dihydroorotate dehydrogenase: TO73_1494.
(5) Orotate + 5-Phospho-alpha-D-ribose 1-diphosphate <=> Orotidine 5'-phosphate. Orotidine 5'-phosphate + Diphosphate <=> Orotate + 5-Phospho-alpha-D-ribose 1-diphosphate (R01870, EC 2.4.2.10). Catalysed by orotate phosphoribosyltransferase: TO73_0275.
(6) Orotidine 5'-phosphate => UMP. Orotidine 5'-phosphate <=> UMP + CO2 (R00965, EC 4.1.1.23). Catalysed by orotidine-5'-phosphate decarboxylase: TO73_0274.

Pyrimidine deoxyribonucleotide biosynthesis, UDP => dTTP (module M00938, partly present)
(1) UDP => dUDP. Reaction R02018 (TO73_0472, TO73_2835, TO73_2834), as in step 7 of module M00053.
(2) dUDP <=> dUTP. Reaction R02331 (TO73_2170), as in step 8 of module M00053.
(3) dUTP => dUMP. Reaction R02100. No gene is listed for this step.
(4) dUMP => dTMP. 5,10-Methylenetetrahydrofolate + dUMP + NADPH + H+ <=> Tetrahydrofolate + dTMP + NADP+ (R06613, EC 2.1.1.148). Catalysed by thymidylate synthase (FAD): TO73_1738.
(5) dTMP => dTDP. ATP + dTMP <=> ADP + dTDP (R02094, EC 2.7.4.9). Catalysed by dTMP kinase: TO73_0484.
(6) dTDP <=> dTTP. ATP + dTDP <=> ADP + dTTP (R02093, EC 2.7.4.6). Catalysed by nucleoside-diphosphate kinase: TO73_2170.

Further reactions
Uracil => UMP. UMP + Diphosphate <=> Uracil + 5-Phospho-alpha-D-ribose 1-diphosphate (R00966, EC 2.4.2.9). Catalysed by uracil phosphoribosyltransferase: TO73_0622; pyrimidine operon attenuation protein / uracil phosphoribosyltransferase: TO73_1490.
UMP => Uridine. UMP + H2O <=> Uridine + Orthophosphate (R00963, EC 3.1.3.5). Catalysed by 5'/3'-nucleotidase: TO73_0016, TO73_0948; 5'-nucleotidase / UDP-sugar diphosphatase: TO73_0605.
Uracil <=> Pseudouridine 5'-phosphate. Uracil + D-Ribose 5-phosphate <=> Pseudouridine 5'-phosphate + H2O (R01055, EC 4.2.1.70). Catalysed by pseudouridylate synthase: TO73_1302.
Uridine <=> Uracil. Uridine + Orthophosphate <=> Uracil + alpha-D-Ribose 1-phosphate (R01876, EC 2.4.2.2). Catalysed by pyrimidine-nucleoside phosphorylase: TO73_0226.
dUMP => dUDP. ATP + dUMP <=> ADP + dUDP (R02098, EC 2.7.4.9). Catalysed by dTMP kinase: TO73_0484.
dUMP => Deoxyuridine. dUMP + H2O <=> Deoxyuridine + Orthophosphate (R02102, EC 3.1.3.5). Catalysed by 5'/3'-nucleotidase: TO73_0016, TO73_0948; 5'-nucleotidase / UDP-sugar diphosphatase: TO73_0605.
Deoxyuridine => dUMP. ATP + Deoxyuridine <=> ADP + dUMP (R02099, EC 2.7.1.21). Catalysed by thymidine kinase: TO73_1163.
Deoxyuridine <=> Uracil. Deoxyuridine + Orthophosphate <=> Uracil + 2-Deoxy-D-ribose 1-phosphate (R02484, EC 2.4.2.2). Catalysed by pyrimidine-nucleoside phosphorylase: TO73_0226.
dTMP => Thymidine. dTMP + H2O <=> Thymidine + Orthophosphate (R01569, EC 3.1.3.5). Catalysed by 5'/3'-nucleotidase: TO73_0016, TO73_0948; 5'-nucleotidase / UDP-sugar diphosphatase: TO73_0605.
Thymidine => dTMP. ATP + Thymidine <=> ADP + dTMP (R01567, EC 2.7.1.21). Catalysed by thymidine kinase: TO73_1163.
Thymidine <=> Thymine + 2-Deoxy-D-ribose 1-phosphate. Thymidine + Orthophosphate <=> Thymine + 2-Deoxy-D-ribose 1-phosphate (R01570, EC 2.4.2.2). Catalysed by pyrimidine-nucleoside phosphorylase: TO73_0226.
dTTP => dTMP. dTTP + H2O <=> dTMP + Diphosphate (R11323, EC 3.6.1.-). Catalysed by nucleoside triphosphate pyrophosphatase: TO73_1315.
UTP => UMP. UTP + H2O <=> UMP + Diphosphate (R00662, EC 3.6.1.-). Catalysed by nucleoside triphosphate pyrophosphatase: TO73_1315.
CTP => CMP. CTP + H2O <=> CMP + Diphosphate (R00515, EC 3.6.1.-). Catalysed by nucleoside triphosphate pyrophosphatase: TO73_1315.
Cytosine <=> Cytidine. Cytidine + Orthophosphate <=> Cytosine + alpha-D-Ribose 1-phosphate (R02296, EC 2.4.2.2). Catalysed by pyrimidine-nucleoside phosphorylase: TO73_0226.
CMP => Cytidine. CMP + H2O <=> Cytidine + Orthophosphate (R00511, EC 3.1.3.5). Catalysed by 5'/3'-nucleotidase: TO73_0016, TO73_0948; 5'-nucleotidase / UDP-sugar diphosphatase: TO73_0605.
CMP <=> CDP. ATP + CMP <=> ADP + CDP (R00512, EC 2.7.4.25). Catalysed by CMP/dCMP kinase: TO73_1931.
dCMP => Deoxycytidine. dCMP + H2O <=> Deoxycytidine + Orthophosphate (R01664, EC 3.1.3.5). Catalysed by 5'/3'-nucleotidase: TO73_0016, TO73_0948; 5'-nucleotidase / UDP-sugar diphosphatase: TO73_0605.
Deoxycytidine => dCMP. ATP + Deoxycytidine <=> ADP + dCMP (R01666, EC 2.7.1.74). Catalysed by deoxyadenosine/deoxycytidine kinase: TO73_1517.
dCMP <=> dCDP. ATP + dCMP <=> ADP + dCDP (R01665, EC 2.7.4.25). Catalysed by CMP/dCMP kinase: TO73_1931.
2'-Deoxy-5-hydroxymethylcytidine-5'-diphosphate => 2'-Deoxy-5-hydroxymethylcytidine-5'-triphosphate. 2'-Deoxy-5-hydroxymethylcytidine-5'-diphosphate + ATP <=> 2'-Deoxy-5-hydroxymethylcytidine-5'-triphosphate + ADP (R00139, EC 2.7.4.6). Catalysed by nucleoside-diphosphate kinase: TO73_2170.
Deoxycytidine => Deoxyuridine. Deoxycytidine + H2O <=> Deoxyuridine + Ammonia (R02485, EC 3.5.4.5). Catalysed by cytidine deaminase: TO73_0678.
dCTP => dUTP. dCTP + H2O <=> dUTP + Ammonia (R02325, EC 3.5.4.13). Catalysed by dCTP deaminase: TO73_1988.
Cytidine => Uridine. Cytidine + H2O <=> Uridine + Ammonia (R01878, EC 3.5.4.5). Catalysed by cytidine deaminase: TO73_0678.
2',3'-Cyclic UMP => 3'-UMP. 2',3'-Cyclic UMP + H2O <=> 3'-UMP (R03538, EC 3.1.4.16). Catalysed by 2',3'-cyclic-nucleotide 2'-phosphodiesterase / phosphoenolpyruvate phosphatase: TO73_1127.
3'-UMP => Uridine. 3'-UMP + H2O <=> Uridine + Orthophosphate (R01877, EC 3.1.3.6). Catalysed by 5'/3'-nucleotidase: TO73_0016, TO73_0948.
2',3'-Cyclic CMP => 3'-CMP. 2',3'-Cyclic CMP + H2O <=> 3'-CMP (R03929, EC 3.1.4.16). Catalysed by 2',3'-cyclic-nucleotide 2'-phosphodiesterase / phosphoenolpyruvate phosphatase: TO73_1127.
3'-CMP => Cytidine. 3'-CMP + H2O <=> Cytidine + Orthophosphate (R02370, EC 3.1.3.6). Catalysed by 5'/3'-nucleotidase: TO73_0016, TO73_0948.

Modules complete in this genome
Pyrimidine ribonucleotide biosynthesis, UMP => UDP/UTP,CDP/CTP (M00052)
Deoxyribonucleotide biosynthesis, ADP/GDP/CDP/UDP => dATP/dGTP/dCTP/dUTP (M00053)
